Protein export - Candidatus Kinetoplastidibacterium kentomonadis
KEGG pathway kso03060
Organism: Candidatus Kinetoplastidibacterium kentomonadis (Prokaryotes > Bacteria > Betaproteobacteria > Kinetoplastidibacterium)
Derived from the reference map by orthology, which does not show that the pathway is active here.
Class: Genetic Information Processing > Folding, sorting and degradation

[Genes]
* secA (CKSOR_00547): Protein translocase subunit SecA [K03070; EC 7.4.2.8]
* secE (CKSOR_00709): preprotein translocase subunit SecE [K03073]
* secY (CKSOR_00676): preprotein translocase subunit SecY [K03076]
* lepB (CKSOR_00440): Signal peptidase I [K03100; EC 3.4.21.89]
* lspA (CKSOR_00221): Lipoprotein signal peptidase [K03101; EC 3.4.23.36]
* ffh (CKSOR_00081): Signal recognition particle protein [K03106; EC 3.6.5.4]
* ftsY (CKSOR_00258): fused signal recognition particle receptor [K03110]
* yidC (CKSOR_00717): YidC/Oxa1 family membrane protein insertase [K03217]
